Organism: Faucicola atlantae. Proteins placed by automatic annotation (unreviewed entries).

Sub-pathway: GDP-alpha-D-mannose from alpha-D-mannose 1-phosphate (GTP route)
Step 1 of 1: mannose-1-phosphate guanylyltransferase (EC 2.7.7.13). Genes: A9306_09325 (A0A1B8QCI8)
  alpha-D-mannose 1-phosphate + GTP + H(+) = GDP-alpha-D-mannose + diphosphate [RHEA:15229]

Pathway: GDP-alpha-D-mannose biosynthesis (nucleotide-sugar biosynthesis) in Faucicola atlantae.
